Pentose phosphate pathway in Brucella pinnipedialis (strain NCTC 12890 / BCCN 94-73 / B2/94)
Subsystem of Path2Models BMID000000140213, a genome-scale metabolic model of Brucella pinnipedialis (strain NCTC 12890 / BCCN 94-73 / B2/94). It holds 26 reactions and 40 genes.
The model assigns no subsystems; reactions are grouped by the KEGG pathway of their KEGG reaction, so a group may be only a fragment of its pathway. Arrows are two-way because the pipeline did not curate directions.

1. D-fructose-1,6-bisphosphate D-glyceraldehyde-3-phosphate-lyase (glycerone-phosphate-forming) (MNXR2184_i), EC 4.1.2.13
   D-fructofuranose 1,6-bisphosphate(4-) <-> D-glyceraldehyde 3-phosphate + glycerone phosphate  (intracellular)
   Genes: BPI_II927 or MetaCyc_GJF0_2382_MONOMER or MetaCyc_GJF0_3167_MONOMER

2. 2-dehydro-3-deoxy-D-gluconate-6-phosphate D-glyceraldehyde-3-phosphate-lyase (MNXR1488_i), EC 4.1.2.-, 4.1.2.14
   pyruvate + D-glyceraldehyde 3-phosphate <-> 2-dehydro-3-deoxy-6-phosphonato-D-gluconate(3-)  (intracellular)
   Genes: BPI_II86 or MetaCyc_GJF0_2326_MONOMER

3. ATP:2-dehydro-3-deoxy-D-gluconate 6-phosphotransferase (MNXR1485_i), EC 2.7.1.45
   H(+) + 2-dehydro-3-deoxy-6-phosphonato-D-gluconate(3-) + ADP <-> ATP + 2-dehydro-3-deoxy-D-gluconate  (intracellular)
   Genes: BPI_I894 or MetaCyc_GJF0_891_MONOMER

4. 6-Phospho-D-gluconate hydro-lyase(2-dehydro-3-deoxy-6-phospho-D-gluconate-forming) (MNXR1874_i), EC 4.2.1.12
   H2O + 2-dehydro-3-deoxy-6-phosphonato-D-gluconate(3-) <-> 6-phosphonatooxy-D-gluconate  (intracellular)
   Genes: BPI_II835 or MetaCyc_GJF0_3075_MONOMER

5. 6-phospho-D-gluconate:NADP+ 2-oxidoreductase (decarboxylating) (MNXR2793_i), EC 1.1.1.-, 1.1.1.44
   CO(2) + D-ribulose 5-phosphate(2-) + NADPH <-> 6-phosphonatooxy-D-gluconate + NADP(+)  (intracellular)
   Genes: BPI_II111 or MetaCyc_GJF0_2351_MONOMER

6. 6-Phospho-D-glucono-1,5-lactone lactonohydrolase (MNXR4190_i), EC 3.1.1.31
   H2O + 6-O-phosphono-D-glucono-1,5-lactone <-> H(+) + 6-phosphonatooxy-D-gluconate  (intracellular)
   Genes: BPI_II834 or MetaCyc_GJF0_3074_MONOMER

7. D-glucose-6-phosphate:NADP+ 1-oxidoreductase (MNXR2456_i), EC 1.1.1.49
   H(+) + 6-O-phosphono-D-glucono-1,5-lactone + NADPH <-> NADP(+) + beta-D-glucose 6-phosphate(2-)  (intracellular)
   Genes: BPI_II833 or MetaCyc_GJF0_3073_MONOMER

8. alpha-D-Glucose 6-phosphate ketol-isomerase (MNXR6501_i), EC 5.1.3.15, 5.3.1.9
   alpha-D-glucose 6-phosphate(2-) <-> beta-D-glucose 6-phosphate(2-)  (intracellular)
   Genes: BPI_I320

9. beta-D-Glucose:NADP+ 1-oxoreductase (MNXR6068_i), EC 1.1.1.119, 1.1.1.47
   H(+) + D-glucono-1,5-lactone + NADPH <-> beta-D-glucose + NADP(+)  (intracellular)
   Genes: MetaCyc_GJF0_2095_MONOMER

10. Sedoheptulose-7-phosphate:D-glyceraldehyde-3-phosphate glycolaldehyde transferase (MNXR56324_i), EC 2.2.1.1
   sedoheptulose 7-phosphate(2-) + D-glyceraldehyde 3-phosphate <-> D-xylulose 5-phosphate(2-) + D-ribose 5-phosphate  (intracellular)
   Genes: BPI_I1787 or MetaCyc_GJF0_1785_MONOMER

11. ATP:D-ribose-5-phosphate diphosphotransferase (MNXR55861_i), EC 2.7.6.1
   H(+) + AMP + 5-phosphoribosyl diphosphate <-> ATP + D-ribose 5-phosphate  (intracellular)
   Genes: BPI_I1587 or MetaCyc_GJF0_1585_MONOMER

12. ATP:D-ribose 5-phosphotransferase (MNXR57089_i), EC 2.7.1.15
   H(+) + ADP + D-ribose 5-phosphate <-> ATP + beta-D-ribose  (intracellular)
   Genes: BPI_II5

13. D-ribose-5-phosphate aldose-ketose-isomerase (MNXR55894_i), EC 5.3.1.20, 5.3.1.6
   D-ribulose 5-phosphate(2-) <-> D-ribose 5-phosphate  (intracellular)
   Genes: BPI_I1050 or BPI_II926 or MetaCyc_GJF0_3166_MONOMER or MetaCyc_GJF0_1048_MONOMER

14. D-Ribose 1,5-phosphomutase (MNXR55844_i), EC 5.4.2.2, 5.4.2.7
   alpha-D-ribose 1-phosphate(2-) <-> D-ribose 5-phosphate  (intracellular)
   Genes: BPI_I59

15. D-Ribulose-5-phosphate 3-epimerase (MNXR4653_i), EC 5.1.3.1
   D-xylulose 5-phosphate(2-) <-> D-ribulose 5-phosphate(2-)  (intracellular)
   Genes: BPI_I886 or MetaCyc_GJF0_883_MONOMER

16. D-Fructose 6-phosphate:D-glyceraldehyde-3-phosphate glycolaldehyde transferase (MNXR35646_i), EC 2.2.1.1
   D-xylulose 5-phosphate(2-) + D-erythrose 4-phosphate(2-) <-> D-glyceraldehyde 3-phosphate + beta-D-fructofuranose 6-phosphate(2-)  (intracellular)
   Genes: BPI_I1787 or MetaCyc_GJF0_1785_MONOMER

17. sedoheptulose-7-phosphate:D-glyceraldehyde-3-phosphate glyceronetransferase (MNXR35645_i), EC 2.2.1.2
   D-erythrose 4-phosphate(2-) + beta-D-fructofuranose 6-phosphate(2-) <-> sedoheptulose 7-phosphate(2-) + D-glyceraldehyde 3-phosphate  (intracellular)
   Genes: BPI_I1861 or MetaCyc_GJF0_1859_MONOMER

18. D-Xylulose 5-phosphate D-glyceraldehyde-3-phosphate-lyase (adding phosphate; acetyl-phosphate-forming) (MNXR5894_i), EC 4.1.2.22, 4.1.2.9
   H2O + acetyl phosphate(2-) + D-glyceraldehyde 3-phosphate <-> D-xylulose 5-phosphate(2-) + phosphate  (intracellular)
   Genes: MetaCyc_GJF0_2605_MONOMER

19. D-Fructose-1,6-bisphosphate 1-phosphohydrolase (MNXR39683_i), EC 3.1.3.11
   H2O + D-fructofuranose 1,6-bisphosphate(4-) <-> beta-D-fructofuranose 6-phosphate(2-) + phosphate  (intracellular)
   Genes: BPI_I1325 or BPI_II928 or MetaCyc_GJF0_3168_MONOMER or MetaCyc_GJF0_1323_MONOMER

20. alpha-D-Glucose 6-phosphate ketol-isomerase (MNXR35757_i), EC 5.3.1.9
   beta-D-fructofuranose 6-phosphate(2-) <-> alpha-D-glucose 6-phosphate(2-)  (intracellular)
   Genes: BPI_I320 or MetaCyc_GJF0_319_MONOMER

21. ATP:D-fructose-6-phosphate 1-phosphotransferase (MNXR39694_i), EC 2.7.1.11
   H(+) + D-fructofuranose 1,6-bisphosphate(4-) + ADP <-> ATP + beta-D-fructofuranose 6-phosphate(2-)  (intracellular)
   Genes: BPI_I1325 or BPI_II928

22. ADP:D-fructose-6-phosphate 1-phosphotransferase (MNXR39702_i), EC 2.7.1.146
   H(+) + AMP + D-fructofuranose 1,6-bisphosphate(4-) <-> ADP + beta-D-fructofuranose 6-phosphate(2-)  (intracellular)
   Genes: BPI_I1325 or BPI_II928

23. ATP:ribose-1,5-bisphosphate phosphotransferase (MNXR55872_i), EC 2.7.4.23
   5-phosphoribosyl diphosphate + ADP <-> ATP + alpha-D-ribose 1,5-bisphosphate  (intracellular)
   Genes: BPI_I1146

24. R02750 (MNXR34453_i), EC 2.7.1.15
   H(+) + 2-deoxy-D-ribofuranose 5-phosphate(2-) + ADP <-> ATP + Deoxyribose  (intracellular)
   Genes: BPI_II5

25. ATP:(R)-glycerate 2-phosphotransferase (MNXR2757_i), EC 2.7.1.165, 2.7.1.31
   H(+) + 2-phospho-D-glycerate + ADP <-> D-glycerate + ATP  (intracellular)
   Genes: MetaCyc_GJF0_388_MONOMER

26. D-Glucono-1,5-lactone lactonohydrolase (MNXR5689_i), EC 3.1.1.17
   H2O + D-glucono-1,5-lactone <-> H(+) + D-gluconate  (intracellular)
   Genes: MetaCyc_GJF0_3398_MONOMER

Genes: BPI_II927, MetaCyc_GJF0_2382_MONOMER, MetaCyc_GJF0_3167_MONOMER, BPI_I1325, BPI_II928, MetaCyc_GJF0_3168_MONOMER, MetaCyc_GJF0_1323_MONOMER, BPI_I320, MetaCyc_GJF0_319_MONOMER, BPI_I1146, BPI_II86, MetaCyc_GJF0_2326_MONOMER, BPI_II5, BPI_I1587, MetaCyc_GJF0_1585_MONOMER, BPI_I1787, MetaCyc_GJF0_1785_MONOMER, BPI_I1050, BPI_II926, MetaCyc_GJF0_3166_MONOMER, MetaCyc_GJF0_1048_MONOMER, BPI_I886, MetaCyc_GJF0_883_MONOMER, BPI_II111, MetaCyc_GJF0_2351_MONOMER, BPI_II834, MetaCyc_GJF0_3074_MONOMER, BPI_II833, MetaCyc_GJF0_3073_MONOMER, BPI_I894, MetaCyc_GJF0_891_MONOMER, BPI_II835, MetaCyc_GJF0_3075_MONOMER, BPI_I1861, MetaCyc_GJF0_1859_MONOMER, BPI_I59, MetaCyc_GJF0_388_MONOMER, MetaCyc_GJF0_2095_MONOMER, MetaCyc_GJF0_3398_MONOMER, MetaCyc_GJF0_2605_MONOMER